Naphthalene degradation - Mannheimia sp. USDA-ARS-USMARC-1261
KEGG pathway mvr00626
Organism: Mannheimia sp. USDA-ARS-USMARC-1261 (Prokaryotes > Bacteria > other Gammaproteobacteria > Mannheimia)
Derived from the reference map by orthology, which does not show that the pathway is active here.
Class: Metabolism > Xenobiotics biodegradation and metabolism

[Reactions]
- 1-Hydroxymethylnaphthalene => 1-Naphthaldehyde. 1-Hydroxymethylnaphthalene + NAD+ <=> 1-Naphthaldehyde + NADH + H+ (R06917, EC 1.1.1.1). Catalysed by acetaldehyde dehydrogenase / alcohol dehydrogenase: X781_7370.
- (2-Naphthyl)methanol => 2-Naphthaldehyde. (2-Naphthyl)methanol + NAD+ <=> 2-Naphthaldehyde + NADH + H+ (R06927, EC 1.1.1.1). Catalysed by acetaldehyde dehydrogenase / alcohol dehydrogenase: X781_7370.
